One subsystem of EMBL GEMs Oscillochloris trichoides DG 6, a genome-scale metabolic model of Oscillochloris trichoides DG 6: 20 reactions and 27 genes.
The model file names no subsystems; reactions are grouped by the subsystem or pathway that their identifiers have in BiGG, VMH, KEGG or MetaCyc, so a group may be only a fragment of its pathway.

reaction | equation | compartment | EC | gene rule | PMID
3-deoxy-D-arabino-heptulosonate 7-phosphate synthetase | D-Erythrose 4-phosphate + H2O + Phosphoenolpyruvate => 2-Dehydro-3-deoxy-D-arabino-heptonate 7-phosphate + Phosphate | cytosol | 2.5.1.54 | WP_006563624.1 or WP_044199470.1 | -
3-dehydroquinate synthase | 2-Dehydro-3-deoxy-D-arabino-heptonate 7-phosphate => 3-Dehydroquinate + Phosphate | cytosol | 4.2.3.4 | WP_006561005.1 | -
3-dehydroquinate dehydratase, irreversible | 3-Dehydroquinate => 3-Dehydroshikimate + H2O | cytosol | 4.2.1.10 | WP_006562861.1 or WP_006563426.1 | -
Shikimate dehydrogenase | 3-Dehydroshikimate + H+ + NADPH <=> NADP+ + Shikimate | cytosol | 1.1.1.282 | WP_006563760.1 | -
Shikimate kinase | ATP + Shikimate => ADP + H+ + Shikimate 5-phosphate | cytosol | 2.7.1.71 | WP_083778587.1 | -
3-phosphoshikimate 1-carboxyvinyltransferase | Phosphoenolpyruvate + Shikimate 5-phosphate <=> 5-O-(1-Carboxyvinyl)-3-phosphoshikimate + Phosphate | cytosol | 2.5.1.19 | WP_006561954.1 | -
Chorismate synthase | 5-O-(1-Carboxyvinyl)-3-phosphoshikimate => Chorismate + Phosphate | cytosol | 4.2.3.5 | WP_006562181.1 | -
Anthranilate synthase | Chorismate + L-Glutamine => Anthranilate + L-Glutamate + H+ + Pyruvate | cytosol | 4.1.3.27 | WP_044200416.1 or (WP_006561570.1 and WP_006562167.1) | -
Anthranilate phosphoribosyltransferase | Anthranilate + 5-Phospho-alpha-D-ribose 1-diphosphate => Diphosphate + N-(5-Phospho-D-ribosyl)anthranilate | cytosol | 2.4.2.18 | WP_006561310.1 | -
Phosphoribosylanthranilate isomerase (irreversible) | N-(5-Phospho-D-ribosyl)anthranilate => 1-(2-Carboxyphenylamino)-1-deoxy-D-ribulose 5-phosphate | cytosol | 5.3.1.24 | WP_006560923.1 or WP_006561308.1 | -
Indole-3-glycerol-phosphate synthase | 1-(2-Carboxyphenylamino)-1-deoxy-D-ribulose 5-phosphate + H+ => C'-(3-Indolyl)-glycerol 3-phosphate + CO2 + H2O | cytosol | 4.1.1.48 | WP_006561308.1 | -
Tryptophan synthase (indoleglycerol phosphate) | C'-(3-Indolyl)-glycerol 3-phosphate + L-Serine => Glyceraldehyde 3-phosphate + H2O + L-Tryptophan | cytosol | 4.2.1.20 | WP_006560920.1 or (WP_006560920.1 and WP_044201043.1) or (WP_006561567.1 and WP_044201043.1) | -
Tryptophan synthase (indoleglycerol phosphate) | C'-(3-Indolyl)-glycerol 3-phosphate => Glyceraldehyde 3-phosphate + Indole | cytosol | 4.2.1.20 | WP_044201043.1 | -
Tryptophan synthase (indole) | Indole + L-Serine => H2O + L-Tryptophan | cytosol | 4.2.1.20 | WP_006560920.1 or WP_006561567.1 | -
Phenylalanine transaminase | 2-Oxoglutarate + L-Phenylalanine <=> L-Glutamate + Phenylpyruvate | cytosol | 2.6.1.9 | WP_006561291.1 or WP_006561623.1 or WP_006561857.1 or WP_006563316.1 or WP_006563743.1 or WP_044200069.1 | -
Tyrosine transaminase | 2-Oxoglutarate + L-Tyrosine <=> 3-(4-Hydroxyphenyl)pyruvate + L-Glutamate | cytosol | 2.6.1.1, 2.6.1.5, 2.6.1.57 | WP_006561291.1 or WP_006561623.1 or WP_006561857.1 or WP_006563743.1 or WP_044200069.1 | -
Chorismate mutase | Chorismate => Prephenate | cytosol | 5.4.99.5 | WP_006560912.1 or WP_006561188.1 | -
Prephenate dehydrogenase | NAD+ + Prephenate => 3-(4-Hydroxyphenyl)pyruvate + CO2 + NADH | cytosol | 1.3.1.12 | WP_006562179.1 | -
Prephenate dehydratase | H+ + Prephenate => CO2 + H2O + Phenylpyruvate | cytosol | 4.2.1.91 | WP_006560912.1 | -
Indole 3 pyruvate decarboxylase | H+ + Indolepyruvate <=> CO2 + Indole 3 acetaldehyde | cytosol | 4.1.1.74 | - | -

Genes: WP_006561310.1, WP_044200416.1, WP_006561570.1, WP_006562167.1, WP_006560912.1, WP_006561188.1, WP_006562181.1, WP_006563624.1, WP_044199470.1, WP_006561005.1, WP_006562861.1, WP_006563426.1, WP_006561308.1, WP_006561291.1, WP_006561623.1, WP_006561857.1, WP_006563316.1, WP_006563743.1, WP_044200069.1, WP_006562179.1, WP_006560923.1, WP_006561954.1, WP_006563760.1, WP_083778587.1, WP_006560920.1, WP_044201043.1, WP_006561567.1

Subsystem: Tyrosine, Tryptophan, and Phenylalanine Metabolism